Lysine biosynthesis in Pusillimonas sp. T7-7
Subsystem of KBase model GCF_000209655.1, a genome-scale metabolic model of Pusillimonas sp. T7-7. It holds 12 reactions and 9 genes.
The model file names no subsystems; reactions are grouped by the subsystem or pathway that their identifiers have in BiGG, VMH, KEGG or MetaCyc, so a group may be only a fragment of its pathway.

- 2-Oxoglutarate + L-2-Aminoadipate ⇌ L-Glutamate + 2-Oxoadipate in the cytosol. L-2-Aminoadipate:2-oxoglutarate aminotransferase (EC 2.6.1.39), encoded by PT7_RS13515.
- H2O + N-acetyl-LL-2,6-diaminopimelate ⇌ Acetate + LL-2,6-Diaminopimelate in the cytosol. N6-Acetyl-LL-2,6-diaminoheptanedioate amidohydrolase (EC 3.5.1.47), encoded by PT7_RS00120.
- LL-2,6-Diaminopimelate ⇌ meso-2,6-Diaminopimelate in the cytosol. LL-2,6-Diaminoheptanedioate 2-epimerase (EC 5.1.1.7), encoded by PT7_RS16180.
- ATP + meso-2,6-Diaminopimelate + UDP-N-acetylmuramoyl-L-alanyl-D-glutamate → ADP + Phosphate + H+ + UDP-N-acetylmuramoyl-L-alanyl-D-gamma-glutamyl-meso-2-6-diaminopimelate in the cytosol. UDP-N-acetylmuramoyl-L-alanyl-D-glutamate:(L)-meso-2,6-diaminoheptanedioate gamma-ligase (ADP-forming) (EC 6.3.2.13), encoded by PT7_RS00040.
- ATP + Ala-Ala + UDP-N-acetylmuramoyl-L-alanyl-D-gamma-glutamyl-meso-2-6-diaminopimelate → ADP + Phosphate + H+ + UDP-N-acetylmuramoyl-L-alanyl-D-glutamyl-6-carboxy-L-lysyl-D-alanyl- D-alanine in the cytosol. UDP-N-acetylmuramoyl-L-alanyl-D-glutamyl-meso-2,6-diaminoheptanedioate:D-alanyl-D-alanine ligase(ADP-forming) (EC 6.3.2.10, 6.3.2.15), no gene assigned.
- H2O + NADP + meso-2,6-Diaminopimelate ⇌ NADPH + NH3 + H+ + L-2-Amino-6-oxopimelate in the cytosol. meso-2,6-diaminoheptanedioate:NADP+ oxidoreductase (deaminating) (EC 1.4.1.16), encoded by PT7_RS17835.
- L-2-Amino-6-oxopimelate ⇌ H2O + H+ + tetrahydrodipicolinate in the cytosol. rxn03012 (EC 3.5.99.-), no gene assigned.
- H2O + Acetyl-CoA + tetrahydrodipicolinate ⇌ CoA + L-2-Acetamido-6-oxopimelate in the cytosol. Acetyl-CoA:L-2,3,4,5-tetrahydrodipicolinate N2-acetyltransferase (EC 2.3.1.89), encoded by PT7_RS15640.
- H+ + meso-2,6-Diaminopimelate → CO2 + L-Lysine in the cytosol. meso-2,6-diaminoheptanedioate carboxy-lyase (L-lysine-forming) (EC 4.1.1.20), encoded by PT7_RS13920.
- H2O + N-Succinyl-L-2,6-diaminopimelate ⇌ Succinate + LL-2,6-Diaminopimelate in the cytosol. N-Succinyl-LL-2,6-diaminoheptanedioate amidohydrolase (EC 3.5.1.18), encoded by PT7_RS03530.
- CoA + N-Succinyl-L-2-amino-6-oxopimelate → H2O + Succinyl-CoA + tetrahydrodipicolinate in the cytosol. Succinyl-CoA:2,3,4,5-tetrahydropyridine-2,6-dicarboxylate N-succinyltransferase (EC 2.3.1.117), encoded by PT7_RS03535.
- NADPH + H+ + Dihydrodipicolinate → NADP + tetrahydrodipicolinate in the cytosol. 2,3,4,5-Tetrahydrodipicolinate:NADP+ oxidoreductase (EC 1.3.1.26), no gene assigned.